Isopentenyl diphosphate biosynthesis via DXP pathway in Arcticibacter tournemirensis

Class: Isoprenoid biosynthesis. Proteins placed by automatic annotation (unreviewed entries).

Sub-pathway: isopentenyl diphosphate from 1-deoxy-D-xylulose 5-phosphate
Step 1 of 6: 1-deoxy-D-xylulose-5-phosphate reductoisomerase (EC 1.1.1.267). Genes: dxr (F1649_07770, A0A4Q0M8W6)
  2-C-methyl-D-erythritol 4-phosphate + NADP(+) = 1-deoxy-D-xylulose 5-phosphate + NADPH + H(+) [RHEA:13717]
Step 2 of 6: 2-C-methyl-D-erythritol 4-phosphate cytidylyltransferase (EC 2.7.7.60). Genes: ispD (F1649_11850, A0A5M9H7W8), ispD (F1649_08690, A0A5M9HAF7)
  2-C-methyl-D-erythritol 4-phosphate + CTP + H(+) = 4-CDP-2-C-methyl-D-erythritol + diphosphate [RHEA:13429]
Step 3 of 6: 4-(cytidine 5'-diphospho)-2-C-methyl-D-erythritol kinase (EC 2.7.1.148). Genes: ispE (F1649_01865, A0A5M9HLL6)
  4-CDP-2-C-methyl-D-erythritol + ATP = 4-CDP-2-C-methyl-D-erythritol 2-phosphate + ADP + H(+) [RHEA:18437]
Step 4 of 6: 2-C-methyl-D-erythritol 2,4-cyclodiphosphate synthase (EC 4.6.1.12). Genes: ispF (F1649_14035, A0A4Q0MDZ1)
  4-CDP-2-C-methyl-D-erythritol 2-phosphate = 2-C-methyl-D-erythritol 2,4-cyclic diphosphate + CMP [RHEA:23864]
Step 5 of 6: (E)-4-hydroxy-3-methylbut-2-enyl-diphosphate synthase (flavodoxin) (EC 1.17.7.3); (E)-4-hydroxy-3-methylbut-2-enyl-diphosphate synthase (ferredoxin) (EC 1.17.7.1). Genes: ispG (F1649_03835, A0A5M9HIP4)
  (2E)-4-hydroxy-3-methylbut-2-enyl diphosphate + oxidized [flavodoxin] + H2O + 2 H(+) = 2-C-methyl-D-erythritol 2,4-cyclic diphosphate + reduced [flavodoxin] [RHEA:43604]
  (2E)-4-hydroxy-3-methylbut-2-enyl diphosphate + 2 oxidized [2Fe-2S]-[ferredoxin] + H2O = 2-C-methyl-D-erythritol 2,4-cyclic diphosphate + 2 reduced [2Fe-2S]-[ferredoxin] + H(+) [RHEA:26119]
Step 6 of 6: 4-hydroxy-3-methylbut-2-enyl diphosphate reductase (EC 1.17.7.4). Genes: ispH (F1649_11310, A0A5M9H7K7)
  dimethylallyl diphosphate + 2 oxidized [2Fe-2S]-[ferredoxin] + H2O = (2E)-4-hydroxy-3-methylbut-2-enyl diphosphate + 2 reduced [2Fe-2S]-[ferredoxin] + 2 H(+) [RHEA:24825]
  isopentenyl diphosphate + 2 oxidized [2Fe-2S]-[ferredoxin] + H2O = (2E)-4-hydroxy-3-methylbut-2-enyl diphosphate + 2 reduced [2Fe-2S]-[ferredoxin] + 2 H(+) [RHEA:24488]
